Lipoate biosynthesis in Picrophilus oshimae DSM 9789 DSM 9790

Genome GCF_000008265.1 (Thermoplasmatota); 2 of 3 orthologous groups present.

- LipA, Lipoate synthase (COG0320; EC 2.8.1.8): PTO_RS02895 (WP_011177351.1, 286 aa)
- LipB, Lipoate-protein ligase B (COG0321; EC 2.3.1.181): PTO_RS02870 (WP_237698763.1, 214 aa), PTO_RS06605 (WP_048059636.1, 218 aa)
Not found in this genome: LplA (COG0095)
